Pathway: Aminoacyl-tRNA biosynthesis - Natranaerofaba carboxydovora
KEGG pathway ncd00970
Organism: Natranaerofaba carboxydovora (Prokaryotes > Bacteria > Clostridia > Natranaerofaba)
The steps and any description are KEGG's general ones. This genome's genes are matched to them by orthology.
Class: Genetic Information Processing > Translation

## Reactions
- L-Asparaginyl-tRNA(Asn) => L-Aspartyl-tRNA(Asn). L-Asparaginyl-tRNA(Asn) + L-Glutamate + Orthophosphate + ADP <=> L-Aspartyl-tRNA(Asn) + L-Glutamine + ATP + H2O (R04212, EC 6.3.5.6). Catalysed by aspartyl-tRNA(Asn)/glutamyl-tRNA(Gln) amidotransferase subunit A: aam (ACONDI_01192), gatA (ACONDI_02125); aspartyl-tRNA(Asn)/glutamyl-tRNA(Gln) amidotransferase subunit B: gatB (ACONDI_02124); aspartyl-tRNA(Asn)/glutamyl-tRNA(Gln) amidotransferase subunit C: gatC (ACONDI_02126).
- L-Glutamate => L-Glutamyl-tRNA(Gln). ATP + L-Glutamate + tRNA(Gln) <=> AMP + Diphosphate + L-Glutamyl-tRNA(Gln) (R03651, EC 6.1.1.24). Catalysed by nondiscriminating glutamyl-tRNA synthetase: gltX1 (ACONDI_02994).
- Glutaminyl-tRNA => L-Glutamyl-tRNA(Gln). Glutaminyl-tRNA + L-Glutamate + Orthophosphate + ADP <=> L-Glutamyl-tRNA(Gln) + L-Glutamine + ATP + H2O (R03905, EC 6.3.5.7). Catalysed by aspartyl-tRNA(Asn)/glutamyl-tRNA(Gln) amidotransferase subunit A: aam, gatA; aspartyl-tRNA(Asn)/glutamyl-tRNA(Gln) amidotransferase subunit B: gatB; aspartyl-tRNA(Asn)/glutamyl-tRNA(Gln) amidotransferase subunit C: gatC.
- L-Glutamate => L-Glutamyl-tRNA(Glu). tRNA(Glu) + L-Glutamate + ATP <=> L-Glutamyl-tRNA(Glu) + Diphosphate + AMP (R05578, EC 6.1.1.24). Catalysed by nondiscriminating glutamyl-tRNA synthetase: gltX1.

## Other genes on the map
- ACONDI_00002: tRNA-Ala [K14218]
- ACONDI_00190: tRNA-Ala [K14218]
- ACONDI_01601: tRNA-Ala [K14218]
- ACONDI_00095: tRNA-Arg [K14219]
- ACONDI_00339: tRNA-Arg [K14219]
- ACONDI_00362: tRNA-Arg [K14219]
- ACONDI_02833: tRNA-Arg [K14219]
- ACONDI_00649: tRNA-Asn [K14220]
- ACONDI_01140: tRNA-Asp [K14221]
- ACONDI_01664: tRNA-Asp [K14221]
- ACONDI_01661: tRNA-Cys [K14222]
- ACONDI_00364: tRNA-Gln [K14223]
- ACONDI_01143: tRNA-Gln [K14223]
- ACONDI_00651: tRNA-Glu [K14224]
- ACONDI_00669: tRNA-Glu [K14224]
- ACONDI_02773: tRNA-Glu [K14224]
- ACONDI_00361: tRNA-Gly [K14225]
- ACONDI_01662: tRNA-Gly [K14225]
- ACONDI_00363: tRNA-His [K14226]
- ACONDI_00001: tRNA-Ile [K14227]
- ACONDI_01602: tRNA-Ile [K14227]
- ACONDI_00079: tRNA-Leu [K14228]
- ACONDI_00087: tRNA-Leu [K14228]
- ACONDI_00366: tRNA-Leu [K14228]
- ACONDI_01660: tRNA-Leu [K14228]
- ACONDI_00365: tRNA-Lys [K14229]
- ACONDI_01144: tRNA-Lys [K14229]
- ACONDI_02774: tRNA-Lys [K14229]
- ACONDI_00650: tRNA-Met [K14230]
- ACONDI_02904: tRNA-Met [K14230]
- ACONDI_03002: tRNA-Met [K14230]
- ACONDI_03004: tRNA-Met [K14230]
- ACONDI_01663: tRNA-Phe [K14231]
- ACONDI_02772: tRNA-Phe [K14231]
- ACONDI_00360: tRNA-Pro [K14232]
- ACONDI_01183: tRNA-Pro [K14232]
- ACONDI_02831: tRNA-Ser [K14233]
- ACONDI_02832: tRNA-Ser [K14233]
- ACONDI_02835: tRNA-Ser [K14233]
- ACONDI_01141: tRNA-Thr [K14234]
- ACONDI_03003: tRNA-Thr [K14234]
- ACONDI_01132: tRNA-Trp [K14235]
- ACONDI_01142: tRNA-Tyr [K14236]
- ACONDI_03001: tRNA-Tyr [K14236]
- ACONDI_00652: tRNA-Val [K14237]
- ACONDI_00670: tRNA-Val [K14237]
- ACONDI_01648: tRNA-Val [K14237]
- ACONDI_00577: tRNA-Sec [K14238]
- ACONDI_01896: tRNA-Sec [K14238]
